Pathway: Inositol phosphate metabolism - Paenibacillus lycopersici
KEGG pathway plyc00562
Organism: Paenibacillus lycopersici (Prokaryotes > Bacteria > Bacilli > Paenibacillus)
Derived from the reference map by orthology, which does not show that the pathway is active here.
Class: Metabolism > Carbohydrate metabolism

Reactions:
* 1D-myo-Inositol 3-phosphate => myo-Inositol. 1D-myo-Inositol 3-phosphate + H2O <=> myo-Inositol + Orthophosphate (R01187, EC 3.1.3.25). Catalysed by myo-inositol-1(or 4)-monophosphatase: GXP70_04430, GXP70_17065.
* Inositol 1-phosphate => myo-Inositol. Inositol 1-phosphate + H2O <=> myo-Inositol + Orthophosphate (R01185, EC 3.1.3.25). Catalysed by myo-inositol-1(or 4)-monophosphatase: GXP70_04430, GXP70_17065.
* myo-Inositol <=> 2,4,6/3,5-Pentahydroxycyclohexanone. myo-Inositol + NAD+ <=> 2,4,6/3,5-Pentahydroxycyclohexanone + NADH + H+ (R01183, EC 1.1.1.18). Catalysed by myo-inositol 2-dehydrogenase / D-chiro-inositol 1-dehydrogenase: GXP70_14805, GXP70_16660, GXP70_22235, iolG (GXP70_22400).
* 2,4,6/3,5-Pentahydroxycyclohexanone <=> 3D-3,5/4-Trihydroxycyclohexane-1,2-dione. 2,4,6/3,5-Pentahydroxycyclohexanone <=> 3D-3,5/4-Trihydroxycyclohexane-1,2-dione + H2O (R02782, EC 4.2.1.44). Catalysed by inosose dehydratase: iolE (GXP70_22415).
* 3D-3,5/4-Trihydroxycyclohexane-1,2-dione => 5-Deoxy-D-glucuronate. 3D-3,5/4-Trihydroxycyclohexane-1,2-dione + H2O <=> 5-Deoxy-D-glucuronate (R08603, EC 3.7.1.22). Catalysed by 3D-(3,5/4)-trihydroxycyclohexane-1,2-dione acylhydrolase (decyclizing): iolD (GXP70_22420), iolD (GXP70_26475).
* 5-Deoxy-D-glucuronate <=> 2-Deoxy-5-keto-D-gluconic acid (R08503, EC 5.3.1.30). Catalysed by 5-deoxy-glucuronate isomerase: iolB (GXP70_22395), iolB (GXP70_26460).
* 2-Deoxy-5-keto-D-gluconic acid => 2-Deoxy-5-keto-D-gluconic acid 6-phosphate. 2-Deoxy-5-keto-D-gluconic acid + ATP <=> 2-Deoxy-5-keto-D-gluconic acid 6-phosphate + ADP (R05661, EC 2.7.1.92). Catalysed by 5-dehydro-2-deoxygluconokinase: iolC (GXP70_22410), iolC (GXP70_26470).
* 3-Oxopropanoate => Acetyl-CoA. 3-Oxopropanoate + CoA + NAD+ <=> Acetyl-CoA + CO2 + NADH + H+ (R00705, EC 1.2.1.18, 1.2.1.27). Catalysed by malonate-semialdehyde dehydrogenase (acetylating) / methylmalonate-semialdehyde dehydrogenase: GXP70_22405, GXP70_26465.
* 3-Oxopropanoate => Acetyl-CoA. 3-Oxopropanoate + CoA + NADP+ <=> Acetyl-CoA + CO2 + NADPH + H+ (R00706, EC 1.2.1.18). Catalysed by malonate-semialdehyde dehydrogenase (acetylating) / methylmalonate-semialdehyde dehydrogenase: GXP70_22405, GXP70_26465.
* Glycerone phosphate => D-Glyceraldehyde 3-phosphate. D-Glyceraldehyde 3-phosphate <=> Glycerone phosphate (R01015, EC 5.3.1.1). Catalysed by triosephosphate isomerase (TIM): GXP70_02270.
* myo-Inositol 4-phosphate => myo-Inositol. myo-Inositol 4-phosphate + H2O <=> myo-Inositol + Orthophosphate (R01186, EC 3.1.3.25). Catalysed by myo-inositol-1(or 4)-monophosphatase: GXP70_04430, GXP70_17065.
* 1D-chiro-Inositol <=> 1-Keto-D-chiro-inositol. 1D-chiro-Inositol + NAD+ <=> 1-Keto-D-chiro-inositol + NADH + H+ (R09951, EC 1.1.1.369). Catalysed by myo-inositol 2-dehydrogenase / D-chiro-inositol 1-dehydrogenase: GXP70_14805, GXP70_16660, GXP70_22235, iolG.
* 1-Keto-D-chiro-inositol <=> 2,4,6/3,5-Pentahydroxycyclohexanone (R09952, EC 5.3.99.11). Catalysed by 2-keto-myo-inositol isomerase: GXP70_25420.
* scyllo-Inositol <=> 2,4,6/3,5-Pentahydroxycyclohexanone. scyllo-Inositol + NADP+ <=> 2,4,6/3,5-Pentahydroxycyclohexanone + NADPH + H+ (R09954, EC 1.1.1.-). Catalysed by scyllo-inositol 2-dehydrogenase (NADP+): GXP70_09690.
